A KEGG organism pathway
Organism: Alnus glutinosa (common alder) (Eukaryotes > Plants > Eudicots > Birch family)
The steps and any description are KEGG's general ones. This genome's genes are matched to them by orthology.

Reaction sequence 1 (genes listed for only part of it)
1. L-Phenylalanine => trans-Cinnamate. L-Phenylalanine <=> trans-Cinnamate + Ammonia (R00697, EC 4.3.1.24). Catalysed by phenylalanine ammonia-lyase: 133857119, 133857669, 133857919, 133858076, 133858169, 133863558, 133864389, 133872522.
2. trans-Cinnamate => 4-Coumarate. trans-Cinnamate + [Reduced NADPH---hemoprotein reductase] + Oxygen <=> 4-Coumarate + [Oxidized NADPH---hemoprotein reductase] + H2O (R02253, EC 1.14.14.91). Catalysed by trans-cinnamate 4-monooxygenase: 133866414, 133878400.
3. New starting compound: L-Tyrosine => 4-Coumarate. Reaction R00737. No gene is listed for this step.
4. 4-Coumarate => p-Coumaroyl-CoA. ATP + 4-Coumarate + CoA <=> AMP + Diphosphate + p-Coumaroyl-CoA (R01616, EC 6.2.1.12). Catalysed by 4-coumarate--CoA ligase: 133854894, 133854952, 133859986, 133862920, 133863174, 133871268, 133878033.
5. p-Coumaroyl-CoA => 4-Hydroxycinnamyl aldehyde. 4-Hydroxycinnamyl aldehyde + CoA + NADP+ <=> p-Coumaroyl-CoA + NADPH + H+ (R01615, EC 1.2.1.44). Catalysed by cinnamoyl-CoA reductase: 133863769, 133877425, 133878698, 133878699, 133879564, 133879625.
6. 4-Hydroxycinnamyl aldehyde => 4-Coumaryl alcohol. 4-Hydroxycinnamyl aldehyde + NADPH + H+ <=> 4-Coumaryl alcohol + NADP+ (R07437, EC 1.1.1.195). Catalysed by cinnamyl-alcohol dehydrogenase: 133851983, 133852066, 133852321, 133853975, 133854291, 133855053, 133857883, 133863497, 133881728; cinnamyl-alcohol dehydrogenase: 133869956, 133881418, 133882116, 133882584.
7. From the product of step 4: p-Coumaroyl-CoA => 4-Coumaroylshikimate. p-Coumaroyl-CoA + Shikimate <=> CoA + 4-Coumaroylshikimate (R02416, EC 2.3.1.133). Catalysed by shikimate O-hydroxycinnamoyltransferase: 133862284, 133863607, 133869723, 133870302, 133873302, 133873734, 133873761, 133873934, 133879411, 133879791, 133880689.
8. 4-Coumaroylshikimate => 5-O-Caffeoylshikimic acid. 4-Coumaroylshikimate + [Reduced NADPH---hemoprotein reductase] + Oxygen <=> 5-O-Caffeoylshikimic acid + [Oxidized NADPH---hemoprotein reductase] + H2O (R06582, EC 1.14.14.96). Catalysed by 5-O-(4-coumaroyl)-D-quinate 3'-monooxygenase: 133872607, 133872661, 133872710, 133873575, 133874013.
9. 5-O-Caffeoylshikimic acid => Caffeoyl-CoA. 5-O-Caffeoylshikimic acid + CoA <=> Caffeoyl-CoA + Shikimate (R07433, EC 2.3.1.133). Catalysed by shikimate O-hydroxycinnamoyltransferase: 133862284, 133863607, 133869723, 133870302, 133873302, 133873734, 133873761, 133873934, 133879411, 133879791, 133880689.
10. Caffeoyl-CoA => Feruloyl-CoA. S-Adenosyl-L-methionine + Caffeoyl-CoA <=> S-Adenosyl-L-homocysteine + Feruloyl-CoA (R01942, EC 2.1.1.104). Catalysed by caffeoyl-CoA O-methyltransferase: 133857276, 133857379, 133857380, 133881703, 133882559, 133882592, 133882722.
11. Feruloyl-CoA => Coniferyl aldehyde. Coniferyl aldehyde + CoA + NADP+ <=> Feruloyl-CoA + NADPH + H+ (R02193, EC 1.2.1.44). Catalysed by cinnamoyl-CoA reductase: 133863769, 133877425, 133878698, 133878699, 133879564, 133879625.
12. Coniferyl aldehyde => Coniferyl alcohol. Coniferyl alcohol + NADP+ <=> Coniferyl aldehyde + NADPH + H+ (R02593, EC 1.1.1.195). Catalysed by cinnamyl-alcohol dehydrogenase: 133851983, 133852066, 133852321, 133853975, 133854291, 133855053, 133857883, 133863497, 133881728; cinnamyl-alcohol dehydrogenase: 133869956, 133881418, 133882116, 133882584.
13. From the product of step 11: Coniferyl aldehyde => 5-Hydroxyconiferaldehyde. Coniferyl aldehyde + NADPH + H+ + Oxygen <=> 5-Hydroxyconiferaldehyde + NADP+ + H2O (R06572, EC 1.14.13.-). Catalysed by ferulate-5-hydroxylase: 133851422.
14. 5-Hydroxyconiferaldehyde => Sinapoyl aldehyde. 5-Hydroxyconiferaldehyde + S-Adenosyl-L-methionine <=> Sinapoyl aldehyde + S-Adenosyl-L-homocysteine (R06576, EC 2.1.1.68). Catalysed by caffeic acid 3-O-methyltransferase / acetylserotonin O-methyltransferase / flavone 3'-O-methyltransferase: 133854114, 133854577, 133854848, 133854862, 133854873, 133856564, 133861312, 133863128, 133864117, 133864118, 133864192, 133864343, 133865774, 133867188.
15. Sinapoyl aldehyde => Sinapyl alcohol. Sinapyl alcohol + NADP+ <=> Sinapoyl aldehyde + NADPH + H+ (R03918, EC 1.1.1.195). Catalysed by cinnamyl-alcohol dehydrogenase: 133851983, 133852066, 133852321, 133853975, 133854291, 133855053, 133857883, 133863497, 133881728; cinnamyl-alcohol dehydrogenase: 133869956, 133881418, 133882116, 133882584.

Further reactions
trans-Cinnamate => Cinnamoyl-CoA. ATP + trans-Cinnamate + CoA <=> AMP + Diphosphate + Cinnamoyl-CoA (R02255, EC 6.2.1.12). Catalysed by 4-coumarate--CoA ligase: 133854894, 133854952, 133859986, 133862920, 133863174, 133871268, 133878033.
Cinnamoyl-CoA => Cinnamaldehyde. Cinnamaldehyde + CoA + NADP+ <=> Cinnamoyl-CoA + NADPH + H+ (R02506, EC 1.2.1.44). Catalysed by cinnamoyl-CoA reductase: 133863769, 133877425, 133878698, 133878699, 133879564, 133879625.
Cinnamoyl-CoA => p-Coumaroyl-CoA. Cinnamoyl-CoA + [Reduced NADPH---hemoprotein reductase] + Oxygen <=> p-Coumaroyl-CoA + [Oxidized NADPH---hemoprotein reductase] + H2O (R08815, EC 1.14.14.91). Catalysed by trans-cinnamate 4-monooxygenase: 133866414, 133878400.
p-Coumaroyl-CoA => p-Coumaroyl quinic acid. p-Coumaroyl-CoA + Quinate <=> CoA + p-Coumaroyl quinic acid (R07432, EC 2.3.1.133). Catalysed by shikimate O-hydroxycinnamoyltransferase: 133862284, 133863607, 133869723, 133870302, 133873302, 133873734, 133873761, 133873934, 133879411, 133879791, 133880689.
p-Coumaroyl quinic acid => Chlorogenate. p-Coumaroyl quinic acid + [Reduced NADPH---hemoprotein reductase] + Oxygen <=> Chlorogenate + [Oxidized NADPH---hemoprotein reductase] + H2O (R04342, EC 1.14.14.96). Catalysed by 5-O-(4-coumaroyl)-D-quinate 3'-monooxygenase: 133872607, 133872661, 133872710, 133873575, 133874013.
Chlorogenate => Caffeoyl-CoA. Caffeoyl-CoA + Quinate <=> CoA + Chlorogenate (R01945, EC 2.3.1.133). Catalysed by shikimate O-hydroxycinnamoyltransferase: 133862284, 133863607, 133869723, 133870302, 133873302, 133873734, 133873761, 133873934, 133879411, 133879791, 133880689.
Caffeoyl-CoA => Caffeic aldehyde. Caffeic aldehyde + CoA + NADP+ <=> Caffeoyl-CoA + NADPH + H+ (R01941, EC 1.2.1.44). Catalysed by cinnamoyl-CoA reductase: 133863769, 133877425, 133878698, 133878699, 133879564, 133879625.
Caffeic aldehyde => Caffeyl alcohol. Caffeic aldehyde + NADPH + H+ <=> Caffeyl alcohol + NADP+ (R06571, EC 1.1.1.195). Catalysed by cinnamyl-alcohol dehydrogenase: 133851983, 133852066, 133852321, 133853975, 133854291, 133855053, 133857883, 133863497, 133881728.
Caffeyl alcohol => Coniferyl alcohol. Caffeyl alcohol + S-Adenosyl-L-methionine <=> Coniferyl alcohol + S-Adenosyl-L-homocysteine (R06575, EC 2.1.1.68). Catalysed by caffeic acid 3-O-methyltransferase / acetylserotonin O-methyltransferase / flavone 3'-O-methyltransferase: 133854114, 133854577, 133854848, 133854862, 133854873, 133856564, 133861312, 133863128, 133864117, 133864118, 133864192, 133864343, 133865774, 133867188.
Coniferyl alcohol => Coniferin. UDP-glucose + Coniferyl alcohol <=> UDP + Coniferin (R02594, EC 2.4.1.111). Catalysed by coniferyl-alcohol glucosyltransferase: 133862451, 133862646, 133863512, 133879882.
Coniferyl alcohol <=> Guaiacyl lignin (R02596, EC 1.11.1.7). Catalysed by peroxidase: 133851615, 133851654, 133851771, 133851817, 133851985, 133852207, 133852460, 133854506, 133855043, 133856470, 133856544, 133857373, 133858455, 133858633, 133858634, 133858635, 133858836, 133859794, 133860033, 133861285, 133861371, 133863705, 133863765, 133863961, 133864073, 133864390, 133864766, 133864861, 133864942, 133865233, 133865509, 133865631, 133867134, 133867199, 133867219, 133867220, 133867221, 133867395, 133867891, 133868100, 133868635, 133869332, 133869556, 133870603, 133870966, 133871163, 133871793, 133872183, 133872923, 133873021, 133873158, 133873459, 133873472, 133873493, 133873504, 133873520, 133873539, 133873601, 133873698, 133873782, 133873814, 133873959, 133874218, 133874246, 133875122, 133875997, 133876453, 133876954, 133876983, 133877211, 133877212, 133877324, 133877325, 133877326, 133877327, 133877443, 133877526, 133877527, 133877591, 133877602, 133877651, 133877794, 133877950, 133878101, 133878224, 133878269, 133878344, 133878431, 133878488, 133878546, 133879192, 133879739, 133881575, 133882187, 133882229, 133882337, 133882484, 133882582, 133882744, 133883099, 133883128; peroxiredoxin 6: 133875493.
Coniferyl alcohol => 5-Hydroxyconiferyl alcohol. Coniferyl alcohol + NADPH + H+ + Oxygen <=> 5-Hydroxyconiferyl alcohol + NADP+ + H2O (R06573, EC 1.14.13.-). Catalysed by ferulate-5-hydroxylase: 133851422.
5-Hydroxyconiferyl alcohol => Sinapyl alcohol. 5-Hydroxyconiferyl alcohol + S-Adenosyl-L-methionine <=> Sinapyl alcohol + S-Adenosyl-L-homocysteine (R06577, EC 2.1.1.68). Catalysed by caffeic acid 3-O-methyltransferase / acetylserotonin O-methyltransferase / flavone 3'-O-methyltransferase: 133854114, 133854577, 133854848, 133854862, 133854873, 133856564, 133861312, 133863128, 133864117, 133864118, 133864192, 133864343, 133865774, 133867188.
Sinapyl alcohol => Syringin. UDP-glucose + Sinapyl alcohol <=> UDP + Syringin (R03605, EC 2.4.1.111). Catalysed by coniferyl-alcohol glucosyltransferase: 133862451, 133862646, 133863512, 133879882.
Sinapyl alcohol <=> Syringyl lignin (R03919, EC 1.11.1.7). Catalysed by peroxidase: 133851615, 133851654, 133851771, 133851817, 133851985, 133852207, 133852460, 133854506, 133855043, 133856470, 133856544, 133857373, 133858455, 133858633, 133858634, 133858635, 133858836, 133859794, 133860033, 133861285, 133861371, 133863705, 133863765, 133863961, 133864073, 133864390, 133864766, 133864861, 133864942, 133865233, 133865509, 133865631, 133867134, 133867199, 133867219, 133867220, 133867221, 133867395, 133867891, 133868100, 133868635, 133869332, 133869556, 133870603, 133870966, 133871163, 133871793, 133872183, 133872923, 133873021, 133873158, 133873459, 133873472, 133873493, 133873504, 133873520, 133873539, 133873601, 133873698, 133873782, 133873814, 133873959, 133874218, 133874246, 133875122, 133875997, 133876453, 133876954, 133876983, 133877211, 133877212, 133877324, 133877325, 133877326, 133877327, 133877443, 133877526, 133877527, 133877591, 133877602, 133877651, 133877794, 133877950, 133878101, 133878224, 133878269, 133878344, 133878431, 133878488, 133878546, 133879192, 133879739, 133881575, 133882187, 133882229, 133882337, 133882484, 133882582, 133882744, 133883099, 133883128; peroxiredoxin 6: 133875493.
5-Hydroxyconiferyl alcohol <=> 5-Hydroxy-guaiacyl lignin (R07443, EC 1.11.1.7). Catalysed by peroxidase: 133851615, 133851654, 133851771, 133851817, 133851985, 133852207, 133852460, 133854506, 133855043, 133856470, 133856544, 133857373, 133858455, 133858633, 133858634, 133858635, 133858836, 133859794, 133860033, 133861285, 133861371, 133863705, 133863765, 133863961, 133864073, 133864390, 133864766, 133864861, 133864942, 133865233, 133865509, 133865631, 133867134, 133867199, 133867219, 133867220, 133867221, 133867395, 133867891, 133868100, 133868635, 133869332, 133869556, 133870603, 133870966, 133871163, 133871793, 133872183, 133872923, 133873021, 133873158, 133873459, 133873472, 133873493, 133873504, 133873520, 133873539, 133873601, 133873698, 133873782, 133873814, 133873959, 133874218, 133874246, 133875122, 133875997, 133876453, 133876954, 133876983, 133877211, 133877212, 133877324, 133877325, 133877326, 133877327, 133877443, 133877526, 133877527, 133877591, 133877602, 133877651, 133877794, 133877950, 133878101, 133878224, 133878269, 133878344, 133878431, 133878488, 133878546, 133879192, 133879739, 133881575, 133882187, 133882229, 133882337, 133882484, 133882582, 133882744, 133883099, 133883128; peroxiredoxin 6: 133875493.
Caffeic aldehyde => Coniferyl aldehyde. Caffeic aldehyde + S-Adenosyl-L-methionine <=> Coniferyl aldehyde + S-Adenosyl-L-homocysteine (R06574, EC 2.1.1.68). Catalysed by caffeic acid 3-O-methyltransferase / acetylserotonin O-methyltransferase / flavone 3'-O-methyltransferase: 133854114, 133854577, 133854848, 133854862, 133854873, 133856564, 133861312, 133863128, 133864117, 133864118, 133864192, 133864343, 133865774, 133867188.
Coniferyl aldehyde => Ferulate. Coniferyl aldehyde + H2O + NAD+ <=> Ferulate + NADH + H+ (R05700, EC 1.2.1.68). Catalysed by coniferyl-aldehyde dehydrogenase: 133857261, 133857837, 133857838, 133857839, 133857985.
Ferulate => Feruloyl-CoA. ATP + Ferulate + CoA <=> AMP + Diphosphate + Feruloyl-CoA (R02194, EC 6.2.1.12). Catalysed by 4-coumarate--CoA ligase: 133854894, 133854952, 133859986, 133862920, 133863174, 133871268, 133878033.
5-Hydroxyferuloyl-CoA => 5-Hydroxyconiferaldehyde. 5-Hydroxyferuloyl-CoA + NADPH + H+ <=> 5-Hydroxyconiferaldehyde + CoA + NADP+ (R06569, EC 1.2.1.44). Catalysed by cinnamoyl-CoA reductase: 133863769, 133877425, 133878698, 133878699, 133879564, 133879625.
5-Hydroxyconiferaldehyde => 5-Hydroxyconiferyl alcohol. 5-Hydroxyconiferaldehyde + NADPH + H+ <=> 5-Hydroxyconiferyl alcohol + NADP+ (R06570, EC 1.1.1.195). Catalysed by cinnamyl-alcohol dehydrogenase: 133851983, 133852066, 133852321, 133853975, 133854291, 133855053, 133857883, 133863497, 133881728; cinnamyl-alcohol dehydrogenase: 133869956, 133881418, 133882116, 133882584.
5-Hydroxyferuloyl-CoA => Sinapoyl-CoA. 5-Hydroxyferuloyl-CoA + S-Adenosyl-L-methionine <=> Sinapoyl-CoA + S-Adenosyl-L-homocysteine (R06578, EC 2.1.1.104). Catalysed by caffeoyl-CoA O-methyltransferase: 133857276, 133857379, 133857380, 133881703, 133882559, 133882592, 133882722.
Sinapoyl-CoA => Sinapoyl aldehyde. Sinapoyl aldehyde + CoA + NADP+ <=> Sinapoyl-CoA + NADPH + H+ (R02220, EC 1.2.1.44). Catalysed by cinnamoyl-CoA reductase: 133863769, 133877425, 133878698, 133878699, 133879564, 133879625.
Sinapoyl aldehyde => Sinapate. Sinapoyl aldehyde + NAD+ + H2O <=> Sinapate + NADH + H+ (R07441, EC 1.2.1.68). Catalysed by coniferyl-aldehyde dehydrogenase: 133857261, 133857837, 133857838, 133857839, 133857985.
Sinapate => Sinapoyl-CoA. ATP + Sinapate + CoA <=> AMP + Diphosphate + Sinapoyl-CoA (R02221, EC 6.2.1.12). Catalysed by 4-coumarate--CoA ligase: 133854894, 133854952, 133859986, 133862920, 133863174, 133871268, 133878033.
Sinapoyl aldehyde => Sinapate. Sinapoyl aldehyde + NADP+ + H2O <=> Sinapate + NADPH + H+ (R07442, EC 1.2.1.68). Catalysed by coniferyl-aldehyde dehydrogenase: 133857261, 133857837, 133857838, 133857839, 133857985.
Ferulate => 5-Hydroxyferulic acid. Ferulate + NADPH + H+ + Oxygen <=> 5-Hydroxyferulic acid + NADP+ + H2O (R07440, EC 1.14.13.-). Catalysed by ferulate-5-hydroxylase: 133851422.
5-Hydroxyferulic acid => Sinapate. S-Adenosyl-L-methionine + 5-Hydroxyferulic acid <=> S-Adenosyl-L-homocysteine + Sinapate (R02379, EC 2.1.1.68). Catalysed by caffeic acid 3-O-methyltransferase / acetylserotonin O-methyltransferase / flavone 3'-O-methyltransferase: 133854114, 133854577, 133854848, 133854862, 133854873, 133856564, 133861312, 133863128, 133864117, 133864118, 133864192, 133864343, 133865774, 133867188.
5-Hydroxyferulic acid => 5-Hydroxyferuloyl-CoA. 5-Hydroxyferulic acid + CoA + ATP <=> 5-Hydroxyferuloyl-CoA + AMP + Diphosphate (R06583, EC 6.2.1.12). Catalysed by 4-coumarate--CoA ligase: 133854894, 133854952, 133859986, 133862920, 133863174, 133871268, 133878033.
Coniferyl aldehyde => Ferulate. Coniferyl aldehyde + H2O + NADP+ <=> Ferulate + NADPH + H+ (R05701, EC 1.2.1.68). Catalysed by coniferyl-aldehyde dehydrogenase: 133857261, 133857837, 133857838, 133857839, 133857985.
Caffeate => Caffeoyl-CoA. ATP + Caffeate + CoA <=> AMP + Diphosphate + Caffeoyl-CoA (R01943, EC 6.2.1.12). Catalysed by 4-coumarate--CoA ligase: 133854894, 133854952, 133859986, 133862920, 133863174, 133871268, 133878033.
Caffeate => Ferulate. S-Adenosyl-L-methionine + Caffeate <=> S-Adenosyl-L-homocysteine + Ferulate (R03366, EC 2.1.1.68). Catalysed by caffeic acid 3-O-methyltransferase / acetylserotonin O-methyltransferase / flavone 3'-O-methyltransferase: 133854114, 133854577, 133854848, 133854862, 133854873, 133856564, 133861312, 133863128, 133864117, 133864118, 133864192, 133864343, 133865774, 133867188.
4-Coumaryl alcohol => 4-Hydroxycinnamyl alcohol 4-D-glucoside. UDP-glucose + 4-Coumaryl alcohol <=> UDP + 4-Hydroxycinnamyl alcohol 4-D-glucoside (R04005, EC 2.4.1.111). Catalysed by coniferyl-alcohol glucosyltransferase: 133862451, 133862646, 133863512, 133879882.
4-Coumaryl alcohol <=> p-Hydroxyphenyl lignin (R04007, EC 1.11.1.7). Catalysed by peroxidase: 133851615, 133851654, 133851771, 133851817, 133851985, 133852207, 133852460, 133854506, 133855043, 133856470, 133856544, 133857373, 133858455, 133858633, 133858634, 133858635, 133858836, 133859794, 133860033, 133861285, 133861371, 133863705, 133863765, 133863961, 133864073, 133864390, 133864766, 133864861, 133864942, 133865233, 133865509, 133865631, 133867134, 133867199, 133867219, 133867220, 133867221, 133867395, 133867891, 133868100, 133868635, 133869332, 133869556, 133870603, 133870966, 133871163, 133871793, 133872183, 133872923, 133873021, 133873158, 133873459, 133873472, 133873493, 133873504, 133873520, 133873539, 133873601, 133873698, 133873782, 133873814, 133873959, 133874218, 133874246, 133875122, 133875997, 133876453, 133876954, 133876983, 133877211, 133877212, 133877324, 133877325, 133877326, 133877327, 133877443, 133877526, 133877527, 133877591, 133877602, 133877651, 133877794, 133877950, 133878101, 133878224, 133878269, 133878344, 133878431, 133878488, 133878546, 133879192, 133879739, 133881575, 133882187, 133882229, 133882337, 133882484, 133882582, 133882744, 133883099, 133883128; peroxiredoxin 6: 133875493.
5-O-Caffeoylshikimic acid => Caffeate. 5-O-Caffeoylshikimic acid + H2O <=> Caffeate + Shikimate (R10701, EC 3.1.1.-). Catalysed by caffeoylshikimate esterase: 133851717, 133859262, 133864011, 133864356, 133867130.

This pathway is Phenylpropanoid biosynthesis - Alnus glutinosa (common alder).
KEGG pathway aglu00940
Class: Metabolism > Biosynthesis of other secondary metabolites

Modules complete in this genome
Flavanone biosynthesis, phenylalanine => naringenin (M00137)
Monolignol biosynthesis, phenylalanine/tyrosine => monolignol (M00039)
